MapMan bin: Protein translocation > nucleus > nucleocytoplasmic transport > nuclear pore complex (NPC) > inner ring > scaffold nucleoporin (NUP188)
Species: Capsicum annuum
Database: MapMan bin assignment (PLAZA 5.0)
Identifier: 23.5.1.1.2.2
Parent bin: Protein translocation > nucleus > nucleocytoplasmic transport > nuclear pore complex (NPC) > inner ring

Genes assigned to this bin (2):
- CAN.G603.2
- CAN.G603.1
